Cysteine and methionine metabolism - Metapseudomonas furukawaii
KEGG pathway pfuw00270
Organism: Metapseudomonas furukawaii (Prokaryotes > Bacteria > other Gammaproteobacteria > Metapseudomonas)
The steps and any description are KEGG's general ones. This genome's genes are matched to them by orthology.
Class: Metabolism > Amino acid metabolism

Cysteine and methionine are sulfur-containing amino acids. Cysteine is synthesized from serine through different pathways in different organism groups. In bacteria and plants, cysteine is converted from serine (via acetylserine) by transfer of hydrogen sulfide. In animals, methionine-derived homocysteine is used as sulfur source and its condensation product with serine (cystathionine) is converted to cysteine. Cysteine is metabolized to pyruvate in multiple routes. Methionine is an essential amino acid, which animals cannot synthesize. In bacteria and plants, methionine is synthesized from aspartate. S-Adenosylmethionine (SAM), synthesized from methionine and ATP, is a methyl group donor in many important transfer reactions including DNA methylation for regulation of gene expression. SAM may also be used to regenerate methionine in the methionine salvage pathway.

## Methionine salvage pathway (module M00034, complete in this genome)
Step 1: L-Methionine => S-Adenosyl-L-methionine. Orthophosphate + Diphosphate + S-Adenosyl-L-methionine <=> ATP + L-Methionine + H2O (R00177, EC 2.5.1.6). Catalysed by S-adenosylmethionine synthetase: KF707C_3300.
Step 2: S-Adenosyl-L-methionine => S-Adenosylmethioninamine. S-Adenosyl-L-methionine + H+ <=> S-Adenosylmethioninamine + CO2 (R00178, EC 4.1.1.50). Catalysed by S-adenosylmethionine decarboxylase: KF707C_5260.
Step 3: S-Adenosylmethioninamine => 5'-Methylthioadenosine. S-Adenosylmethioninamine + Putrescine <=> 5'-Methylthioadenosine + Spermidine (R01920, EC 2.5.1.16). Catalysed by spermidine synthase: KF707C_19650.
Step 4: 5'-Methylthioadenosine => 5-Methylthio-D-ribose. Reaction R01401. No gene is listed for this step.
Step 5: 5-Methylthio-D-ribose => S-Methyl-5-thio-D-ribose 1-phosphate. Reaction R04143. No gene is listed for this step.
* Alternative to steps 4-5: 5'-Methylthioadenosine => S-Methyl-5-thio-D-ribose 1-phosphate. 5'-Methylthioadenosine + Orthophosphate <=> Adenine + S-Methyl-5-thio-D-ribose 1-phosphate (R01402, EC 2.4.2.28). Catalysed by purine-nucleoside/S-methyl-5'-thioadenosine phosphorylase / adenosine deaminase: KF707C_8710.
Step 6: S-Methyl-5-thio-D-ribose 1-phosphate <=> S-Methyl-5-thio-D-ribulose 1-phosphate (R04420, EC 5.3.1.23). Catalysed by methylthioribose-1-phosphate isomerase: KF707C_39320.
Step 7: S-Methyl-5-thio-D-ribulose 1-phosphate => 2,3-Diketo-5-methylthiopentyl-1-phosphate. S-Methyl-5-thio-D-ribulose 1-phosphate <=> 2,3-Diketo-5-methylthiopentyl-1-phosphate + H2O (R07392, EC 4.2.1.109). Catalysed by methylthioribulose-1-phosphate dehydratase: KF707C_19590.
Step 8: 2,3-Diketo-5-methylthiopentyl-1-phosphate => 2-Hydroxy-3-keto-5-methylthiopentenyl-1-phosphate. Reaction R07393. No gene is listed for this step.
Step 9: 2-Hydroxy-3-keto-5-methylthiopentenyl-1-phosphate => 1,2-Dihydroxy-5-(methylthio)pent-1-en-3-one. Reaction R07394. No gene is listed for this step.
* Alternative to steps 8-9: 2,3-Diketo-5-methylthiopentyl-1-phosphate => 1,2-Dihydroxy-5-(methylthio)pent-1-en-3-one. 2,3-Diketo-5-methylthiopentyl-1-phosphate + H2O <=> 1,2-Dihydroxy-5-(methylthio)pent-1-en-3-one + Orthophosphate (R07395, EC 3.1.3.77). Catalysed by enolase-phosphatase E1: KF707C_19610.
Step 10: 1,2-Dihydroxy-5-(methylthio)pent-1-en-3-one => 4-Methylthio-2-oxobutanoic acid. 1,2-Dihydroxy-5-(methylthio)pent-1-en-3-one + Oxygen <=> 4-Methylthio-2-oxobutanoic acid + Formate (R07364, EC 1.13.11.54). Catalysed by 1,2-dihydroxy-3-keto-5-methylthiopentene dioxygenase: KF707C_19600.
Step 11: 4-Methylthio-2-oxobutanoic acid => L-Methionine. 4-Methylthio-2-oxobutanoic acid + L-Glutamate <=> L-Methionine + 2-Oxoglutarate (R07396, EC 2.6.1.57). Catalysed by aromatic-amino-acid transaminase: KF707C_35780.

## Methionine biosynthesis, aspartate => homoserine => methionine (module M00017, complete in this genome)
Step 1: L-Aspartate => 4-Phospho-L-aspartate. ATP + L-Aspartate <=> ADP + 4-Phospho-L-aspartate (R00480, EC 2.7.2.4). Catalysed by aspartate kinase: KF707C_13830.
Step 2: 4-Phospho-L-aspartate => L-Aspartate 4-semialdehyde. L-Aspartate 4-semialdehyde + Orthophosphate + NADP+ <=> 4-Phospho-L-aspartate + NADPH + H+ (R02291, EC 1.2.1.11). Catalysed by aspartate-semialdehyde dehydrogenase: KF707C_35590.
Step 3: L-Aspartate 4-semialdehyde <=> L-Homoserine. L-Homoserine + NAD+ <=> L-Aspartate 4-semialdehyde + NADH + H+ (R01773, EC 1.1.1.3). Catalysed by homoserine dehydrogenase: KF707C_40690, KF707C_46160. Alternatively: L-Homoserine + NADP+ <=> L-Aspartate 4-semialdehyde + NADPH + H+ (R01775, EC 1.1.1.3). Catalysed by homoserine dehydrogenase: KF707C_40690, KF707C_46160.
Step 4: L-Homoserine <=> O-Succinyl-L-homoserine. Succinyl-CoA + L-Homoserine <=> CoA + O-Succinyl-L-homoserine (R01777, EC 2.3.1.46). Catalysed by homoserine O-acetyltransferase/O-succinyltransferase: KF707C_2580.
Step 5: O-Succinyl-L-homoserine => L-Cystathionine. O-Succinyl-L-homoserine + L-Cysteine <=> L-Cystathionine + Succinate (R03260, EC 2.5.1.48). Catalysed by cystathionine gamma-synthase: KF707C_40740.
Step 6: From the product of step 3: L-Homoserine => O-Phospho-L-homoserine. Reaction R01771. No gene is listed for this step.
Step 7: O-Phospho-L-homoserine => L-Cystathionine. Reaction R13363. No gene is listed for this step.
Step 8: L-Cystathionine => L-Homocysteine. L-Cystathionine + H2O <=> L-Homocysteine + Ammonia + Pyruvate (R01286, EC 4.4.1.13). Catalysed by cysteine-S-conjugate beta-lyase: KF707C_38670.
Step 9: L-Homocysteine => L-Methionine. 5-Methyltetrahydrofolate + L-Homocysteine <=> Tetrahydrofolate + L-Methionine (R00946, EC 2.1.1.13). Catalysed by 5-methyltetrahydrofolate--homocysteine methyltransferase: KF707C_20510. Alternatively: 5-Methyltetrahydropteroyltri-L-glutamate + L-Homocysteine <=> Tetrahydropteroyltri-L-glutamate + L-Methionine (R04405, EC 2.1.1.14). Catalysed by 5-methyltetrahydropteroyltriglutamate--homocysteine methyltransferase: KF707C_32330.

## Methionine degradation (module M00035, complete in this genome)
Step 1: L-Methionine => S-Adenosyl-L-methionine. Reaction R00177 (KF707C_3300), as in step 1 of module M00034.
Step 2: S-Adenosyl-L-methionine => S-Adenosyl-L-homocysteine. S-Adenosyl-L-methionine + DNA cytosine <=> S-Adenosyl-L-homocysteine + 5-Methylcytosine in DNA (R04858, EC 2.1.1.37). Catalysed by DNA (cytosine-5)-methyltransferase 1: KF707C_44730.
Step 3: S-Adenosyl-L-homocysteine => L-Homocysteine. S-Adenosyl-L-homocysteine + H2O <=> Adenosine + L-Homocysteine (R00192, EC 3.13.2.1). Catalysed by adenosylhomocysteinase: KF707C_3220.
Step 4: L-Serine + L-Homocysteine => L-Cystathionine. L-Serine + L-Homocysteine <=> L-Cystathionine + H2O (R01290, EC 4.2.1.22). Catalysed by cystathionine beta-synthase: KF707C_2720.

## Cysteine biosynthesis, serine => cysteine (module M00021, complete in this genome)
Step 1: L-Serine <=> O-Acetyl-L-serine. L-Serine + Acetyl-CoA <=> O-Acetyl-L-serine + CoA (R00586, EC 2.3.1.30). Catalysed by serine O-acetyltransferase: KF707C_10570, KF707C_26020.
Step 2: O-Acetyl-L-serine + Hydrogen sulfide => L-Cysteine. O-Acetyl-L-serine + Hydrogen sulfide <=> L-Cysteine + Acetate (R00897, EC 2.5.1.47). Catalysed by cysteine synthase: KF707C_36920, KF707C_45960.

## Further reactions
* L-Cystathionine <=> L-Cysteine. L-Cystathionine + H2O <=> L-Cysteine + Ammonia + 2-Oxobutanoate (R01001, EC 4.4.1.1). Catalysed by cystathionine gamma-lyase: KF707C_2730.
* 5'-Methylthioadenosine => 5'-S-Methyl-5'-thioinosine. 5'-Methylthioadenosine + H2O <=> 5'-S-Methyl-5'-thioinosine + Ammonia (R09660, EC 3.5.4.31). Catalysed by 5-methylthioadenosine/S-adenosylhomocysteine deaminase: KF707C_39330.
* 5'-S-Methyl-5'-thioinosine => S-Methyl-5-thio-D-ribose 1-phosphate. 5'-S-Methyl-5'-thioinosine + Orthophosphate <=> Hypoxanthine + S-Methyl-5-thio-D-ribose 1-phosphate (R09668, EC 2.4.2.44). Catalysed by 5'-methylthioinosine phosphorylase: KF707C_34410.
* 1,2-Dihydroxy-5-(methylthio)pent-1-en-3-one => 3-(Methylthio)propanoate. 1,2-Dihydroxy-5-(methylthio)pent-1-en-3-one + Oxygen <=> 3-(Methylthio)propanoate + Formate + CO (R07363, EC 1.13.11.53). Catalysed by 1,2-dihydroxy-3-keto-5-methylthiopentene dioxygenase: KF707C_19600.
* S-Inosyl-L-homocysteine => S-Adenosyl-L-homocysteine. S-Adenosyl-L-homocysteine + H2O <=> S-Inosyl-L-homocysteine + Ammonia (R00193, EC 3.5.4.28). Catalysed by 5-methylthioadenosine/S-adenosylhomocysteine deaminase: KF707C_39330.
* L-Homoserine => O-Acetyl-L-homoserine. Acetyl-CoA + L-Homoserine <=> CoA + O-Acetyl-L-homoserine (R01776, EC 2.3.1.31). Catalysed by homoserine O-acetyltransferase/O-succinyltransferase: KF707C_2580.
* O-Acetyl-L-homoserine => L-Homocysteine. O-Acetyl-L-homoserine + Thiosulfate + Thioredoxin + H+ <=> L-Homocysteine + Sulfite + Thioredoxin disulfide + Acetate (R02026). Catalysed by cystathionine gamma-synthase: KF707C_40740.
* O-Acetyl-L-homoserine => L-Cystathionine. O-Acetyl-L-homoserine + L-Cysteine <=> L-Cystathionine + Acetate (R03217, EC 2.5.1.48). Catalysed by cystathionine gamma-synthase: KF707C_40740.
* O-Succinyl-L-homoserine => 2-Oxobutanoate. O-Succinyl-L-homoserine + H2O <=> 2-Oxobutanoate + Succinate + Ammonia (R00999, EC 2.5.1.48). Catalysed by cystathionine gamma-synthase: KF707C_40740.
* 2-Oxobutanoate <=> (S)-2-Aminobutanoate. (S)-2-Aminobutanoate + 2-Oxoglutarate <=> 2-Oxobutanoate + L-Glutamate (R10991, EC 2.6.1.42). Catalysed by branched-chain amino acid aminotransferase: KF707C_52620.
* (S)-2-Aminobutanoate => gamma-L-Glutamyl-L-2-aminobutyrate. ATP + L-Glutamate + (S)-2-Aminobutanoate <=> ADP + Orthophosphate + gamma-L-Glutamyl-L-2-aminobutyrate (R10993, EC 6.3.2.2). Catalysed by glutamate---cysteine ligase: KF707C_54380.
* O-Succinyl-L-homoserine => L-Homocysteine. O-Succinyl-L-homoserine + Hydrogen sulfide <=> L-Homocysteine + Succinate (R01288, EC 2.5.1.48, 2.5.1.-). Catalysed by cystathionine gamma-synthase: KF707C_40740; O-succinylhomoserine sulfhydrylase: KF707C_35480.
* L-Cysteine <=> Pyruvate. L-Cysteine + H2O <=> Hydrogen sulfide + Pyruvate + Ammonia (R00782, EC 4.4.1.1, 4.4.1.13). Catalysed by cystathionine gamma-lyase: KF707C_2730; cysteine-S-conjugate beta-lyase: KF707C_38670.
* 3-Sulfino-L-alanine => 3-Sulfinylpyruvate. 3-Sulfino-L-alanine + 2-Oxoglutarate <=> 3-Sulfinylpyruvate + L-Glutamate (R02619, EC 2.6.1.1). Catalysed by aspartate aminotransferase: KF707C_31790.
* Mercaptopyruvate => Pyruvate. Mercaptopyruvate + Thioredoxin <=> Hydrogen sulfide + Pyruvate + Thioredoxin disulfide (R03105, EC 2.8.1.2). Catalysed by thiosulfate/3-mercaptopyruvate sulfurtransferase: KF707C_38680, KF707C_52110.
* L-Cysteine <=> Mercaptopyruvate. L-Cysteine + 2-Oxoglutarate <=> Mercaptopyruvate + Glutamate (R00896, EC 2.6.1.1). Catalysed by aspartate aminotransferase: KF707C_31790.
* L-Cysteate <=> 3-Sulfopyruvate. L-Cysteate + 2-Oxoglutarate <=> 3-Sulfopyruvate + L-Glutamate (R02433, EC 2.6.1.1). Catalysed by aspartate aminotransferase: KF707C_31790.
* L-Cysteine <=> D-Cysteine (R00903, EC 5.1.1.10). Catalysed by amino-acid racemase: KF707C_52750.
* D-Cysteine => Pyruvate. D-Cysteine + H2O <=> Hydrogen sulfide + Ammonia + Pyruvate (R01874, EC 4.4.1.15). Catalysed by D-cysteine desulfhydrase: KF707C_1860.
* L-Cystine => Thiocysteine. L-Cystine + H2O <=> Pyruvate + Ammonia + Thiocysteine (R02408, EC 4.4.1.1, 4.4.1.13). Catalysed by cystathionine gamma-lyase: KF707C_2730; cysteine-S-conjugate beta-lyase: KF707C_38670.
* L-Serine => Dehydroalanine. L-Serine <=> Dehydroalanine + H2O (R00590, EC 4.3.1.17). Catalysed by L-serine dehydratase: KF707C_29040, KF707C_3600.
* O-Phospho-L-serine <=> 3-Phosphonooxypyruvate. O-Phospho-L-serine + 2-Oxoglutarate <=> 3-Phosphonooxypyruvate + L-Glutamate (R04173, EC 2.6.1.52). Catalysed by phosphoserine aminotransferase: KF707C_39300.
* 3-Phosphonooxypyruvate <=> 3-Phospho-D-glycerate. 3-Phospho-D-glycerate + NAD+ <=> 3-Phosphonooxypyruvate + NADH + H+ (R01513, EC 1.1.1.95). Catalysed by D-3-phosphoglycerate dehydrogenase / 2-oxoglutarate reductase: KF707C_2810.
* O-Phospho-L-serine => L-Cysteine. O-Phospho-L-serine + Hydrogen sulfide <=> L-Cysteine + Orthophosphate (R07274, EC 2.5.1.47). Catalysed by cysteine synthase: KF707C_36920, KF707C_45960.
* O-Acetyl-L-serine => S-Sulfo-L-cysteine. O-Acetyl-L-serine + Thiosulfate <=> S-Sulfo-L-cysteine + Acetate (R03132, EC 2.5.1.144). Catalysed by S-sulfo-L-cysteine synthase (O-acetyl-L-serine-dependent): KF707C_44210.
* L-Methionine S-oxide => L-Methionine. L-Methionine + Thioredoxin disulfide + H2O <=> L-Methionine S-oxide + Thioredoxin (R02025, EC 1.8.4.14). Catalysed by L-methionine (R)-S-oxide reductase: KF707C_23630.
* (2R)-3-Sulfolactate <=> 3-Sulfopyruvate. (2R)-3-Sulfolactate + NAD+ <=> 3-Sulfopyruvate + NADH + H+ (R07136, EC 1.1.1.37). Catalysed by malate dehydrogenase: KF707C_33500.

## Modules complete in this genome
* Cysteine biosynthesis, serine => cysteine (M00021)
* Methionine degradation (M00035)
* Methionine salvage pathway (M00034)
* Cysteine biosynthesis, homocysteine + serine => cysteine (M00338)
* Methionine biosynthesis, aspartate => homoserine => methionine (M00017)
